Organism: Acetatifactor muris. Proteins placed by automatic annotation (unreviewed entries).

Other members. Genes: sacA (AMURIS_01713, A0A2K4ZEX8)

Pathway: sucrose metabolism (glycan biosynthesis) in Acetatifactor muris.
